Glyoxylate cycle in Haloactinopolyspora alba

Class: Carbohydrate metabolism. Proteins placed by automatic annotation (unreviewed entries).

Sub-pathway: (S)-malate from isocitrate
Step 2 of 2: malate synthase (EC 2.3.3.9). Genes: CLV30_12341 (A0A2P8DJ36), CLV30_10978 (A0A2P8DZX0)
  glyoxylate + acetyl-CoA + H2O = (S)-malate + CoA + H(+) [RHEA:18181]
